MapMan bin: RNA processing > RNA surveillance > exosome complex > associated co-factor activities > Nuclear Exosome Targeting (NEXT) activation complex > component ZCCHC8
Species: Secale cereale
Database: MapMan bin assignment (PLAZA 5.0)
Identifier: 16.4.1.2.3.3
Parent bin: RNA processing > RNA surveillance > exosome complex > associated co-factor activities > Nuclear Exosome Targeting (NEXT) activation complex

Genes assigned to this bin (1):
- GWHGASIY017865
